Gut microbiome atlas model msp_0780: Lysine biosynthesis
Organism: unclassified Lachnoclostridium (metagenomic species pangenome msp_0780)
15 reactions.
The model file names no subsystems; reactions are grouped by the subsystem or pathway that their identifiers have in BiGG, VMH, KEGG or MetaCyc, so a group may be only a fragment of its pathway.

reaction | equation | compartment | EC | gene rule | PMID
L-2-Aminoadipate:2-oxoglutarate aminotransferase | 2-Oxoglutarate + L-2-Aminoadipate <-> L-Glutamate + 2-Oxoadipate | cytosol | 2.6.1.39 | - | -
Acetyl-L,L-diaminopimelate aminotransferase | 2-Oxoglutarate + N-acetyl-LL-2,6-diaminopimelate <-> L-Glutamate + L-2-Acetamido-6-oxopimelate | cytosol | 2.6.1.- | - | -
N-Succinyl-L-2,6-diaminoheptanedioate:2-ocoglytarate | 2-Oxoglutarate + N-Succinyl-L-2,6-diaminopimelate <-> L-Glutamate + N-Succinyl-L-2-amino-6-oxopimelate | cytosol | 2.6.1.17 | - | -
Acetyl-CoA:L-2,3,4,5-tetrahydrodipicolinate N2-acetyltransferase | H2O + Acetyl-CoA + tetrahydrodipicolinate <-> CoA + L-2-Acetamido-6-oxopimelate | cytosol | 2.3.1.89 | - | -
N6-Acetyl-LL-2,6-diaminoheptanedioate amidohydrolase | H2O + N-acetyl-LL-2,6-diaminopimelate -> Acetate + LL-2,6-Diaminopimelate | cytosol | 3.5.1.47 | - | -
N-Succinyl-LL-2,6-diaminoheptanedioate amidohydrolase | H2O + N-Succinyl-L-2,6-diaminopimelate <-> Succinate + LL-2,6-Diaminopimelate | cytosol | 3.5.1.18 | - | -
LL-2,6-Diaminoheptanedioate 2-epimerase | LL-2,6-Diaminopimelate <-> meso-2,6-Diaminopimelate | cytosol | 5.1.1.7 | - | -
meso-2,6-Diaminoheptanedioate carboxy-lyase | H+ + meso-2,6-Diaminopimelate -> CO2 + L-Lysine | cytosol | 4.1.1.20 | - | -
UDP-N-acetylmuramoyl-L-alanyl-D-glutamate:meso-2,6- | ATP + meso-2,6-Diaminopimelate + UDP-N-acetylmuramoyl-L-alanyl-D-glutamate -> ADP + Phosphate + H+ + UDP-N-acetylmuramoyl-L-alanyl-D-gamma-glutamyl-meso-2-6-diaminopimelate | cytosol | 6.3.2.13 | - | -
UDP-N-acetylmuramoyl-L-alanyl-D-glutamyl-meso-2,6- | ATP + Ala-Ala + UDP-N-acetylmuramoyl-L-alanyl-D-gamma-glutamyl-meso-2-6-diaminopimelate -> ADP + Phosphate + H+ + UDP-N-acetylmuramoyl-L-alanyl-D-glutamyl-6-carboxy-L-lysyl-D-alanyl- D-alanine | cytosol | 6.3.2.10, 6.3.2.15 | - | -
LL-2,6-diaminoheptanedioate:2-oxoglutarate aminotransferase | 2-Oxoglutarate + LL-2,6-Diaminopimelate -> H2O + L-Glutamate + H+ + tetrahydrodipicolinate | cytosol | 2.6.1.83 | - | -
2,3,4,5-Tetrahydrodipicolinate:NAD+ oxidoreductase | NAD + tetrahydrodipicolinate <-> NADH + H+ + Dihydrodipicolinate | cytosol | 1.3.1.26 | - | -
2,3,4,5-Tetrahydrodipicolinate:NADP+ oxidoreductase | NADP + tetrahydrodipicolinate <-> NADPH + H+ + Dihydrodipicolinate | cytosol | 1.3.1.26 | - | -
2-Hydroxybutane-1,2,4-tricarboxylate hydro-lyase | Homocitrate <-> H2O + cis-Homoaconitate | cytosol | 4.2.1.36, 4.2.1.79 | - | -
Homoisocitrate hydro-lyase | Homoisocitrate <-> H2O + cis-Homoaconitate | cytosol | 4.2.1.36 | - | -